Chromatin organisation > nucleosome remodeling > other chromatin remodeling activities > Rad5/16-like group > chromatin remodeling factor (Ris1)
Chenopodium quinoa, MapMan bin assignment (MapMan store resource 546)

Identifier: 12.4.8.3.3
Parent bin: Chromatin organisation > nucleosome remodeling > other chromatin remodeling activities > Rad5/16-like group

Genes assigned to this bin (4):
aur62014761-ra aur62016940-ra aur62017746-ra aur62032908-ra
